MapMan bin: Photosynthesis > photophosphorylation > photosystem II > photosynthetic acclimation > acclimation factor activities > acclimation factor (MPH2)
Species: Amborella trichopoda
Database: MapMan bin assignment (PLAZA 5.0)
Identifier: 1.1.1.5.5.1
Parent bin: Photosynthesis > photophosphorylation > photosystem II > photosynthetic acclimation > acclimation factor activities

Genes assigned to this bin (1):
- ATR0598G180
